Organism: Saccharum spontaneum
Source: MapMan bin assignment (PLAZA 5.0)

Genes assigned to this bin (6):
Sspon.01G0026820-1A, Sspon.01G0026820-2B, Sspon.01G0026820-3D, Sspon.03G0023220-1A, Sspon.03G0023220-2B, Sspon.03G0023220-3D

MapMan bin: Vesicle trafficking > Golgi-ER retrograde trafficking > Coat protein I (COPI) coatomer machinery > coat protein complex > subunit alpha
Identifier: 22.2.1.1.1
Parent bin: Vesicle trafficking > Golgi-ER retrograde trafficking > Coat protein I (COPI) coatomer machinery > coat protein complex
